Organism: Thiohalomonas denitrificans. Proteins placed by automatic annotation (unreviewed entries).

Sub-pathway: 2-oxobutanoate from L-threonine
Step 1 of 1: threonine ammonia-lyase (EC 4.3.1.19). Genes: ilvA (SAMN03097708_02047, A0A1G5QH69)
  L-threonine = 2-oxobutanoate + NH4(+) [RHEA:22108]

Sub-pathway: L-isoleucine from 2-oxobutanoate
Step 1 of 4: acetolactate synthase (EC 2.2.1.6). Genes: SAMN03097708_02385 (A0A1G5QM56), SAMN03097708_02386 (A0A1G5QMU1)
  2 pyruvate + H(+) = (2S)-2-acetolactate + CO2 [RHEA:25249]
Step 2 of 4: ketol-acid reductoisomerase (NADP(+)) (EC 1.1.1.86); ketol-acid reductoisomerase [NAD(P)(+)] (EC 1.1.1.383). Genes: ilvC (SAMN03097708_02387, A0A1G5QM78)
  (2R)-2,3-dihydroxy-3-methylbutanoate + NADP(+) = (2S)-2-acetolactate + NADPH + H(+) [RHEA:22068]
  (2R,3R)-2,3-dihydroxy-3-methylpentanoate + NADP(+) = (S)-2-ethyl-2-hydroxy-3-oxobutanoate + NADPH + H(+) [RHEA:13493]
Step 3 of 4: dihydroxy-acid dehydratase (EC 4.2.1.9). Genes: ilvD (SAMN03097708_01401, A0A1G5Q6K8)
  (2R)-2,3-dihydroxy-3-methylbutanoate = 3-methyl-2-oxobutanoate + H2O [RHEA:24809]
  (2R,3R)-2,3-dihydroxy-3-methylpentanoate = (S)-3-methyl-2-oxopentanoate + H2O [RHEA:27694]
Step 4 of 4: branched-chain-amino-acid transaminase (EC 2.6.1.42). Genes: ilvE (SAMN03097708_00638, A0A1G5PSF9)
  L-isoleucine + 2-oxoglutarate = (S)-3-methyl-2-oxopentanoate + L-glutamate [RHEA:24801]
  L-leucine + 2-oxoglutarate = 4-methyl-2-oxopentanoate + L-glutamate [RHEA:18321]
  L-valine + 2-oxoglutarate = 3-methyl-2-oxobutanoate + L-glutamate [RHEA:24813]

Pathway: L-isoleucine biosynthesis (amino-acid biosynthesis) in Thiohalomonas denitrificans.
